Peptidyl-diphthamide biosynthesis in Gossypium anomalum

Class: Protein modification. Proteins placed by automatic annotation (unreviewed entries).

Member: 2-(3-amino-3-carboxypropyl)histidine synthase (EC 2.5.1.108). Genes: CXB51_006850 (A0A8J5ZA61)
  L-histidyl-[translation elongation factor 2] + S-adenosyl-L-methionine = 2-[(3S)-amino-3-carboxypropyl]-L-histidyl-[translation elongation factor 2] + S-methyl-5'-thioadenosine + H(+) [RHEA:36783]
Member: diphthine methyl ester synthase (EC 2.1.1.314). Genes: CXB51_021328 (A0A8J5YMC3)
  2-[(3S)-amino-3-carboxypropyl]-L-histidyl-[translation elongation factor 2] + 4 S-adenosyl-L-methionine = diphthine methyl ester-[translation elongation factor 2] + 4 S-adenosyl-L-homocysteine + 3 H(+) [RHEA:42652]
Other members. Genes: CXB51_022907 (A0A8J5YT02)
